LPS lipid A biosynthesis in Blastochloris sulfoviridis

Class: Bacterial outer membrane biogenesis. Proteins placed by automatic annotation (unreviewed entries).

Member: glucosamine-1-phosphate N-acetyltransferase (EC 2.3.1.157); UDP-N-acetylglucosamine diphosphorylase (EC 2.7.7.23). Genes: glmU (F1193_10855, A0A5M6HWU4)
  alpha-D-glucosamine 1-phosphate + acetyl-CoA = N-acetyl-alpha-D-glucosamine 1-phosphate + CoA + H(+) [RHEA:13725]
  N-acetyl-alpha-D-glucosamine 1-phosphate + UTP + H(+) = UDP-N-acetyl-alpha-D-glucosamine + diphosphate [RHEA:13509]
Member: UDP-3-O-(3-hydroxymyristoyl)glucosamine N-acyltransferase (EC 2.3.1.191). Genes: lpxD (F1193_09870, A0A5M6HZQ2)
  a UDP-3-O-[(3R)-3-hydroxyacyl]-alpha-D-glucosamine + a (3R)-hydroxyacyl-[ACP] = a UDP-2-N,3-O-bis[(3R)-3-hydroxyacyl]-alpha-D-glucosamine + holo-[ACP] + H(+) [RHEA:53836]
Member: lipid-A-disaccharide synthase (EC 2.4.1.182). Genes: lpxB (F1193_09850, A0A5M6HYW0)
  a lipid X + a UDP-2-N,3-O-bis[(3R)-3-hydroxyacyl]-alpha-D-glucosamine = a lipid A disaccharide + UDP + H(+) [RHEA:67828]
